A KEGG organism pathway
Organism: Pseudomonas benzopyrenica (Prokaryotes > Bacteria > other Gammaproteobacteria > Pseudomonas)
The steps and any description are KEGG's general ones. This genome's genes are matched to them by orthology.
Only part of this genome's gene assignments is listed here.

Reaction sequence 1:
Step 1: Octanoyl-[acp] => [Lipoyl-carrier protein E2]-N6-octanoyl-L-lysine. Octanoyl-[acp] + Lipoyl-carrier protein E2 <=> [Lipoyl-carrier protein E2]-N6-octanoyl-L-lysine + Acyl-carrier protein (R12427, EC 2.3.1.181). Catalysed by lipoyl(octanoyl) transferase: lipB (V6W80_05335).
Step 2: [Lipoyl-carrier protein E2]-N6-octanoyl-L-lysine => Enzyme N6-(dihydrolipoyl)lysine. [Lipoyl-carrier protein E2]-N6-octanoyl-L-lysine + [Fe-S] cluster scaffold protein carrying a [4Fe-4S]2+ cluster + 2 S-Adenosyl-L-methionine + 2 Reduced [2Fe-2S] ferredoxin + 8 H+ <=> Enzyme N6-(dihydrolipoyl)lysine + [Fe-S] cluster scaffold protein + 2 Hydrogen sulfide + 4 Fe2+ + 2 L-Methionine + 2 5'-Deoxyadenosine + 2 Oxidized [2Fe-2S] ferredoxin (R12423, EC 2.8.1.8). Catalysed by lipoyl synthase: lipA (V6W80_05340).
Step 3: From the substrate of step 1: Octanoyl-[acp] => [Glycine cleavage system H]-N6-octanoyl-L-lysine. Octanoyl-[acp] + Glycine cleavage system H <=> [Glycine cleavage system H]-N6-octanoyl-L-lysine + Acyl-carrier protein (R12428, EC 2.3.1.181). Catalysed by lipoyl(octanoyl) transferase: lipB.
Step 4: [Glycine cleavage system H]-N6-octanoyl-L-lysine => Dihydrolipoylprotein. [Glycine cleavage system H]-N6-octanoyl-L-lysine + [Fe-S] cluster scaffold protein carrying a [4Fe-4S]2+ cluster + 2 S-Adenosyl-L-methionine + 2 Reduced [2Fe-2S] ferredoxin + 8 H+ <=> Dihydrolipoylprotein + [Fe-S] cluster scaffold protein + 2 Hydrogen sulfide + 4 Fe2+ + 2 L-Methionine + 2 5'-Deoxyadenosine + 2 Oxidized [2Fe-2S] ferredoxin (R12424, EC 2.8.1.8). Catalysed by lipoyl synthase: lipA.

Reaction sequence 2 (genes listed for only part of it):
Step 1: Glycine + Lipoylprotein <=> [Protein]-S8-aminomethyldihydrolipoyllysine + CO2 (R03425, EC 1.4.4.2). Catalysed by glycine cleavage system P protein (glycine dehydrogenase): gcvP (V6W80_00885).
Step 2: [Protein]-S8-aminomethyldihydrolipoyllysine + Tetrahydrofolate <=> Dihydrolipoylprotein + 5,10-Methylenetetrahydrofolate + Ammonia (R04125, EC 2.1.2.10). Catalysed by glycine cleavage system T protein (aminomethyltransferase): gcvT (V6W80_00890).
Step 3: Dihydrolipoylprotein <=> Lipoylprotein. Reaction R03815.
Step 4: From the substrate of step 2: Glycine + Tetrahydrofolate => Ammonia + 5,10-Methylenetetrahydrofolate. Glycine + Tetrahydrofolate + NAD+ <=> 5,10-Methylenetetrahydrofolate + Ammonia + CO2 + NADH + H+ (R01221, EC 1.4.1.27). Catalysed by glycine cleavage system P protein (glycine dehydrogenase): gcvP; glycine cleavage system T protein (aminomethyltransferase): gcvT; glycine cleavage system H protein: gcvH (V6W80_00880), gcvH (V6W80_21955).

Further reactions:
- Pyruvate + Thiamin diphosphate => 2-(alpha-Hydroxyethyl)thiamine diphosphate. Pyruvate + Thiamin diphosphate <=> 2-(alpha-Hydroxyethyl)thiamine diphosphate + CO2 (R00014, EC 1.2.4.1). Catalysed by pyruvate dehydrogenase E1 component: aceE (V6W80_04245).
- 2-(alpha-Hydroxyethyl)thiamine diphosphate + Enzyme N6-(lipoyl)lysine <=> [Dihydrolipoyllysine-residue acetyltransferase] S-acetyldihydrolipoyllysine + Thiamin diphosphate (R03270, EC 1.2.4.1). Catalysed by pyruvate dehydrogenase E1 component: aceE.
- [Dihydrolipoyllysine-residue acetyltransferase] S-acetyldihydrolipoyllysine => Acetyl-CoA + Enzyme N6-(dihydrolipoyl)lysine. Acetyl-CoA + Enzyme N6-(dihydrolipoyl)lysine <=> CoA + [Dihydrolipoyllysine-residue acetyltransferase] S-acetyldihydrolipoyllysine (R02569, EC 2.3.1.12). Catalysed by pyruvate dehydrogenase E2 component (dihydrolipoyllysine-residue acetyltransferase): V6W80_12575.
- Links Enzyme N6-(dihydrolipoyl)lysine + 2-Methylpropanoyl-CoA and [Dihydrolipoyllysine-residue (2-methylpropanoyl)transferase] S-(2-methylpropanoyl)dihydrolipoyllysine. 2-Methylpropanoyl-CoA + Enzyme N6-(dihydrolipoyl)lysine <=> CoA + [Dihydrolipoyllysine-residue (2-methylpropanoyl)transferase] S-(2-methylpropanoyl)dihydrolipoyllysine (R02662, EC 2.3.1.168). Catalysed by 2-oxoisovalerate dehydrogenase E2 component (dihydrolipoyl transacylase): V6W80_08995.
- Links Enzyme N6-(dihydrolipoyl)lysine + (S)-2-Methylbutanoyl-CoA and [Dihydrolipoyllysine-residue (2-methylpropanoyl)transferase] S-(2-methylbutanoyl)dihydrolipoyllysine. (S)-2-Methylbutanoyl-CoA + Enzyme N6-(dihydrolipoyl)lysine <=> CoA + [Dihydrolipoyllysine-residue (2-methylpropanoyl)transferase] S-(2-methylbutanoyl)dihydrolipoyllysine (R03174, EC 2.3.1.168). Catalysed by 2-oxoisovalerate dehydrogenase E2 component (dihydrolipoyl transacylase): V6W80_08995.
- Links Enzyme N6-(dihydrolipoyl)lysine + 3-Methylbutanoyl-CoA and [Dihydrolipoyllysine-residue (2-methylpropanoyl)transferase] S-(3-methylbutanoyl)dihydrolipoyllysine. 3-Methylbutanoyl-CoA + Enzyme N6-(dihydrolipoyl)lysine <=> CoA + [Dihydrolipoyllysine-residue (2-methylpropanoyl)transferase] S-(3-methylbutanoyl)dihydrolipoyllysine (R04097, EC 2.3.1.168). Catalysed by 2-oxoisovalerate dehydrogenase E2 component (dihydrolipoyl transacylase): V6W80_08995.
- [Dihydrolipoyllysine-residue succinyltransferase] S-glutaryldihydrolipoyllysine => Enzyme N6-(dihydrolipoyl)lysine + Glutaryl-CoA. Glutaryl-CoA + Enzyme N6-(dihydrolipoyl)lysine <=> CoA + [Dihydrolipoyllysine-residue succinyltransferase] S-glutaryldihydrolipoyllysine (R02571, EC 2.3.1.61). Catalysed by 2-oxoglutarate dehydrogenase E2 component (dihydrolipoamide succinyltransferase): odhB (V6W80_07045).
- [Dihydrolipoyllysine-residue succinyltransferase] S-succinyldihydrolipoyllysine => Succinyl-CoA + Enzyme N6-(dihydrolipoyl)lysine. Succinyl-CoA + Enzyme N6-(dihydrolipoyl)lysine <=> CoA + [Dihydrolipoyllysine-residue succinyltransferase] S-succinyldihydrolipoyllysine (R02570, EC 2.3.1.61). Catalysed by 2-oxoglutarate dehydrogenase E2 component (dihydrolipoamide succinyltransferase): odhB.

The pathway described above: Lipoic acid metabolism - Pseudomonas benzopyrenica
KEGG pathway pben00785
Class: Metabolism > Metabolism of cofactors and vitamins

Modules complete in this genome:
- Lipoic acid biosynthesis, plants and bacteria, octanoyl-ACP => dihydrolipoyl-E2/H (M00881)
